Organism: Sequoiadendron giganteum
Source: MapMan bin assignment (PLAZA 5.0)

Genes assigned to this bin (1):
- SEGI_09590

MapMan bin: Protein modification > phosphorylation > protein aspartate phosphatase superfamily > FCP phosphatase families > subcluster J phosphatase
Identifier: 18.4.26.1.8
Parent bin: Protein modification > phosphorylation > protein aspartate phosphatase superfamily > FCP phosphatase families
